A KEGG organism pathway
Organism: Spongiibacter taiwanensis (Prokaryotes > Bacteria > other Gammaproteobacteria > Spongiibacter)
Genes are placed on KEGG's reference pathway by orthology. The organism may not use every step.
Only part of this genome's gene assignments is listed here.

[Reaction sequence 1 (genes listed for only part of it)]
Step 1: L-Aspartate => 4-Phospho-L-aspartate. ATP + L-Aspartate <=> ADP + 4-Phospho-L-aspartate (R00480, EC 2.7.2.4). Catalysed by aspartate kinase: NCG89_09370, NCG89_16190.
Step 2: 4-Phospho-L-aspartate => L-Aspartate 4-semialdehyde. Reaction R02291.
Step 3: L-Aspartate 4-semialdehyde => (2S,4S)-4-Hydroxy-2,3,4,5-tetrahydrodipicolinate. L-Aspartate 4-semialdehyde + Pyruvate <=> (2S,4S)-4-Hydroxy-2,3,4,5-tetrahydrodipicolinate + H2O (R10147, EC 4.3.3.7). Catalysed by 4-hydroxy-tetrahydrodipicolinate synthase: dapA (NCG89_04575).
Step 4: (2S,4S)-4-Hydroxy-2,3,4,5-tetrahydrodipicolinate => 2,3,4,5-Tetrahydrodipicolinate. 2,3,4,5-Tetrahydrodipicolinate + NAD+ + H2O <=> (2S,4S)-4-Hydroxy-2,3,4,5-tetrahydrodipicolinate + NADH + H+ (R04198, EC 1.17.1.8). Catalysed by 4-hydroxy-tetrahydrodipicolinate reductase: dapB (NCG89_12780). Alternatively: 2,3,4,5-Tetrahydrodipicolinate + NADP+ + H2O <=> (2S,4S)-4-Hydroxy-2,3,4,5-tetrahydrodipicolinate + NADPH + H+ (R04199, EC 1.17.1.8). Catalysed by 4-hydroxy-tetrahydrodipicolinate reductase: dapB.
Step 5: 2,3,4,5-Tetrahydrodipicolinate => N-Succinyl-2-L-amino-6-oxoheptanedioate. Succinyl-CoA + 2,3,4,5-Tetrahydrodipicolinate + H2O <=> CoA + N-Succinyl-2-L-amino-6-oxoheptanedioate (R04365, EC 2.3.1.117). Catalysed by 2,3,4,5-tetrahydropyridine-2,6-dicarboxylate N-succinyltransferase: dapD (NCG89_15705).
Step 6: N-Succinyl-2-L-amino-6-oxoheptanedioate <=> N-Succinyl-LL-2,6-diaminoheptanedioate. N-Succinyl-LL-2,6-diaminoheptanedioate + 2-Oxoglutarate <=> N-Succinyl-2-L-amino-6-oxoheptanedioate + L-Glutamate (R04475, EC 2.6.1.17). Catalysed by acetylornithine/N-succinyldiaminopimelate aminotransferase: NCG89_12585; N-succinyldiaminopimelate aminotransferase: dapC (NCG89_15720).
Step 7: N-Succinyl-LL-2,6-diaminoheptanedioate => LL-2,6-Diaminoheptanedioate. N-Succinyl-LL-2,6-diaminoheptanedioate + H2O <=> Succinate + LL-2,6-Diaminoheptanedioate (R02734, EC 3.5.1.18). Catalysed by succinyl-diaminopimelate desuccinylase: dapE (NCG89_04545).
Step 8: LL-2,6-Diaminoheptanedioate <=> meso-2,6-Diaminoheptanedioate (R02735, EC 5.1.1.7). Catalysed by diaminopimelate epimerase: dapF (NCG89_11375).
Step 9: meso-2,6-Diaminoheptanedioate => L-Lysine. meso-2,6-Diaminoheptanedioate <=> L-Lysine + CO2 (R00451, EC 4.1.1.20). Catalysed by diaminopimelate decarboxylase: lysA (NCG89_11380).

[Further reactions]
meso-2,6-Diaminoheptanedioate => UDP-N-acetylmuramoyl-L-alanyl-gamma-D-glutamyl-meso-2,6-diaminopimelate. ATP + UDP-N-acetylmuramoyl-L-alanyl-D-glutamate + meso-2,6-Diaminoheptanedioate <=> ADP + Orthophosphate + UDP-N-acetylmuramoyl-L-alanyl-gamma-D-glutamyl-meso-2,6-diaminopimelate (R02788, EC 6.3.2.13). Catalysed by UDP-N-acetylmuramoyl-L-alanyl-D-glutamate--2,6-diaminopimelate ligase: NCG89_05750.
UDP-N-acetylmuramoyl-L-alanyl-gamma-D-glutamyl-meso-2,6-diaminopimelate => UDP-N-acetylmuramoyl-L-alanyl-D-glutamyl-6-carboxy-L-lysyl-D-alanyl-D-alanine. ATP + UDP-N-acetylmuramoyl-L-alanyl-gamma-D-glutamyl-meso-2,6-diaminopimelate + D-Alanyl-D-alanine <=> ADP + Orthophosphate + UDP-N-acetylmuramoyl-L-alanyl-D-glutamyl-6-carboxy-L-lysyl-D-alanyl-D-alanine (R04617, EC 6.3.2.10). Catalysed by UDP-N-acetylmuramoyl-tripeptide--D-alanyl-D-alanine ligase: NCG89_05745.
L-Homoserine <=> L-Aspartate 4-semialdehyde. L-Homoserine + NAD+ <=> L-Aspartate 4-semialdehyde + NADH + H+ (R01773, EC 1.1.1.3). Catalysed by homoserine dehydrogenase: NCG89_02320.
L-Homoserine <=> L-Aspartate 4-semialdehyde. L-Homoserine + NADP+ <=> L-Aspartate 4-semialdehyde + NADPH + H+ (R01775, EC 1.1.1.3). Catalysed by homoserine dehydrogenase: NCG89_02320.

The pathway described above: Lysine biosynthesis - Spongiibacter taiwanensis
KEGG pathway staw00300
Class: Metabolism > Amino acid metabolism
